Pantothenate and CoA biosynthesis - Actinoalloteichus sp. GBA129-24
KEGG pathway acti00770
Organism: Actinoalloteichus sp. GBA129-24 (Prokaryotes > Bacteria > Actinomycetota > Actinoalloteichus)
Genes are placed on KEGG's reference pathway by orthology. The organism may not use every step.
Class: Metabolism > Metabolism of cofactors and vitamins

## Pantothenate biosynthesis, valine/L-aspartate => pantothenate (module M00119, complete in this genome)
Step 1: L-Valine <=> 3-Methyl-2-oxobutanoic acid. L-Valine + 2-Oxoglutarate <=> 3-Methyl-2-oxobutanoic acid + L-Glutamate (R01214, EC 2.6.1.42). Catalysed by branched-chain amino acid aminotransferase: UA75_16645, UA75_25620.
Step 2: 3-Methyl-2-oxobutanoic acid => 2-Dehydropantoate. 5,10-Methylenetetrahydrofolate + 3-Methyl-2-oxobutanoic acid + H2O <=> Tetrahydrofolate + 2-Dehydropantoate (R01226, EC 2.1.2.11). Catalysed by 3-methyl-2-oxobutanoate hydroxymethyltransferase: UA75_25760.
Step 3: 2-Dehydropantoate <=> (R)-Pantoate. (R)-Pantoate + NADP+ <=> 2-Dehydropantoate + NADPH + H+ (R02472, EC 1.1.1.169). Catalysed by 2-dehydropantoate 2-reductase: UA75_06850, UA75_07375.
Step 4: New starting compound: L-Aspartate => beta-Alanine. L-Aspartate <=> beta-Alanine + CO2 (R00489, EC 4.1.1.11). Catalysed by aspartate 1-decarboxylase: UA75_01605.
Step 5: (R)-Pantoate + beta-Alanine => Pantothenate. ATP + (R)-Pantoate + beta-Alanine <=> AMP + Diphosphate + Pantothenate (R02473, EC 6.3.2.1). Catalysed by pantoate--beta-alanine ligase: UA75_01600.

## Coenzyme A biosynthesis, pantothenate => CoA (module M00120, complete in this genome)
Step 1: Pantothenate => D-4'-Phosphopantothenate. ATP + Pantothenate <=> ADP + D-4'-Phosphopantothenate (R03018, EC 2.7.1.33). Catalysed by type I pantothenate kinase: UA75_30830; type III pantothenate kinase: UA75_01610.
Step 2: D-4'-Phosphopantothenate => (R)-4'-Phosphopantothenoyl-L-cysteine. CTP + D-4'-Phosphopantothenate + L-Cysteine <=> CMP + Diphosphate + (R)-4'-Phosphopantothenoyl-L-cysteine (R04231, EC 6.3.2.5). Catalysed by phosphopantothenoylcysteine decarboxylase / phosphopantothenate---cysteine ligase: UA75_12315.
Step 3: (R)-4'-Phosphopantothenoyl-L-cysteine => Pantetheine 4'-phosphate. (R)-4'-Phosphopantothenoyl-L-cysteine <=> Pantetheine 4'-phosphate + CO2 (R03269, EC 4.1.1.36). Catalysed by phosphopantothenoylcysteine decarboxylase / phosphopantothenate---cysteine ligase: UA75_12315.
Step 4: Pantetheine 4'-phosphate <=> Dephospho-CoA. ATP + Pantetheine 4'-phosphate <=> Diphosphate + Dephospho-CoA (R03035, EC 2.7.7.3). Catalysed by pantetheine-phosphate adenylyltransferase: UA75_26195.
Step 5: Dephospho-CoA => CoA. ATP + Dephospho-CoA <=> ADP + CoA (R00130, EC 2.7.1.24). Catalysed by dephospho-CoA kinase: UA75_10765.

## Further reactions
  3-Aminopropanal => beta-Alanine. 3-Aminopropanal + NAD+ + H2O <=> beta-Alanine + NADH + H+ (R00904, EC 1.2.1.3). Catalysed by aldehyde dehydrogenase (NAD+): UA75_07935, UA75_13660, UA75_14970, UA75_27945.
  CoA + Apo-[acyl-carrier protein] => Acyl-carrier protein + Adenosine 3',5'-bisphosphate. CoA + Apo-[acyl-carrier protein] <=> Adenosine 3',5'-bisphosphate + Acyl-carrier protein (R01625, EC 2.7.8.7, 2.7.8.-). Catalysed by holo-[acyl-carrier protein] synthase: UA75_28520; enterobactin synthetase component D / holo-[acyl-carrier protein] synthase: UA75_15030; 4'-phosphopantetheinyl transferase: UA75_21480.
  Acyl-carrier protein => Pantetheine 4'-phosphate + Apo-[acyl-carrier protein]. Acyl-carrier protein + H2O <=> Pantetheine 4'-phosphate + Apo-[acyl-carrier protein] (R01623, EC 3.1.4.14). Catalysed by [acyl-carrier-protein] phosphodiesterase: UA75_13560.
  Pyruvate => (S)-2-Acetolactate. (S)-2-Acetolactate + CO2 <=> 2 Pyruvate (R00226, EC 2.2.1.6). Catalysed by acetolactate synthase I/II/III large subunit: UA75_26525; acetolactate synthase I/III small subunit: UA75_26520.
  (S)-2-Acetolactate => (R)-2,3-Dihydroxy-3-methylbutanoate. (R)-2,3-Dihydroxy-3-methylbutanoate + NADP+ <=> (S)-2-Acetolactate + NADPH + H+ (R04439, EC 1.1.1.86). Catalysed by ketol-acid reductoisomerase: UA75_26515.
  (R)-2,3-Dihydroxy-3-methylbutanoate => 3-Methyl-2-oxobutanoic acid. (R)-2,3-Dihydroxy-3-methylbutanoate <=> 3-Methyl-2-oxobutanoic acid + H2O (R04441, EC 4.2.1.9). Catalysed by dihydroxy-acid dehydratase: UA75_26535.
  3-Ureidopropionate => beta-Alanine. 3-Ureidopropionate + H2O <=> beta-Alanine + CO2 + Ammonia (R00905, EC 3.5.1.6). Catalysed by beta-ureidopropionase / N-carbamoyl-L-amino-acid hydrolase: UA75_24520, UA75_26895.
  Pantetheine => Pantetheine 4'-phosphate. ATP + Pantetheine <=> ADP + Pantetheine 4'-phosphate (R02971, EC 2.7.1.33). Catalysed by type I pantothenate kinase: UA75_30830; type III pantothenate kinase: UA75_01610.
  N-((R)-Pantothenoyl)-L-cysteine => (R)-4'-Phosphopantothenoyl-L-cysteine. ATP + N-((R)-Pantothenoyl)-L-cysteine <=> ADP + (R)-4'-Phosphopantothenoyl-L-cysteine (R04391, EC 2.7.1.33). Catalysed by type I pantothenate kinase: UA75_30830; type III pantothenate kinase: UA75_01610.

## Compounds on the reference map, across all species
CoA; Pyruvate; L-Aspartate; Adenosine 3',5'-bisphosphate; L-Cysteine; beta-Alanine; Uracil; 3-Methyl-2-oxobutanoic acid; L-Valine; Acyl-carrier protein; 5,6-Dihydrouracil; (R)-Pantoate; Spermine; Pantetheine; Pantothenate; Dephospho-CoA; 2-Dehydropantoate; (R)-4-Dehydropantoate; (R)-3,3-Dimethylmalate; Pantetheine 4'-phosphate; 3-Ureidopropionate; D-4'-Phosphopantothenate; Apo-[acyl-carrier protein]; N-((R)-Pantothenoyl)-L-cysteine; (R)-2,3-Dihydroxy-3-methylbutanoate; (R)-4'-Phosphopantothenoyl-L-cysteine; 3-Aminopropanal; Pantothenol; (S)-2-Acetolactate; (R)-4-Phosphopantoate

## Modules complete in this genome
  Valine/isoleucine biosynthesis, pyruvate => valine / 2-oxobutanoate => isoleucine (M00019)
  Pantothenate biosynthesis, valine/L-aspartate => pantothenate (M00119)
  Coenzyme A biosynthesis, pantothenate => CoA (M00120)

## Related pathways
  Glycolysis / Gluconeogenesis; Pyrimidine metabolism; Alanine, aspartate and glutamate metabolism; Cysteine and methionine metabolism; Arginine and proline metabolism; beta-Alanine metabolism; Propanoate metabolism
